Isopentenyl diphosphate biosynthesis via DXP pathway in Lentilactobacillus sunkii DSM 19904

Class: Isoprenoid biosynthesis. Proteins placed by automatic annotation (unreviewed entries).

Sub-pathway: isopentenyl diphosphate from 1-deoxy-D-xylulose 5-phosphate
Step 3 of 6: 4-(cytidine 5'-diphospho)-2-C-methyl-D-erythritol kinase (EC 2.7.1.148). Genes: ispE (FD17_GL000587, A0A0R1KX85)
  4-CDP-2-C-methyl-D-erythritol + ATP = 4-CDP-2-C-methyl-D-erythritol 2-phosphate + ADP + H(+) [RHEA:18437]
